Organism: Micromonas commoda
Source: MapMan bin assignment (PLAZA 5.0)

Genes assigned to this bin (4):
MCO05G259, MCO05G272, MCO05G526, MCO07G765

MapMan bin: Cytoskeleton organisation > microtubular network > Kinesin microtubule-based motor protein activities > motor protein (Kinesin-7)
Identifier: 20.1.3.6
Parent bin: Cytoskeleton organisation > microtubular network > Kinesin microtubule-based motor protein activities
